Glycosylphosphatidylinositol-anchor biosynthesis in Pseudocercospora musae

Class: Glycolipid biosynthesis. Proteins placed by automatic annotation (unreviewed entries).

Other members. Genes: AC579_1589 (A0A139HMD6), AC579_6681 (A0A139I0N5), AC579_9937 (A0A139I0U4), AC579_1573 (A0A139I1X5), AC579_4033 (A0A139I2P7), AC579_7885 (A0A139I6U7), AC579_9890 (A0A139I9J3), AC579_8111 (A0A139IG87), AC579_1510 (A0A139IJX2), AC579_5487 (A0A139IQE6), AC579_5472 (A0A139IQG3), AC579_3846 (A0A139IRM8), AC579_9039 (A0A139ISB3)
